Pathway: Cationic antimicrobial peptide (CAMP) resistance - Jeotgalibaca sp. PTS2502
KEGG pathway jep01503
Organism: Jeotgalibaca sp. PTS2502 (Prokaryotes > Bacteria > Bacilli > Jeotgalibaca)
Derived from the reference map by orthology, which does not show that the pathway is active here.
Class: Human Diseases > Drug resistance: antimicrobial

Genes:
* BW721_05740: hypothetical protein [K01448; EC 3.5.1.28]
* BW721_02965: N-acetylmuramoyl-L-alanine amidase [K01448; EC 3.5.1.28]
